# Amino sugar and nucleotide sugar metabolism - Leishmania donovani
KEGG pathway ldo00520
Organism: Leishmania donovani (Eukaryotes > Protists > Euglenozoa > Kinetoplasts)
Derived from the reference map by orthology, which does not show that the pathway is active here.
Class: Metabolism > Carbohydrate metabolism

[UDP-GlcNAc biosynthesis, eukaryotes, Fru-6P => UDP-GlcNAc (module M00892, complete in this genome)]
1) D-Fructose 6-phosphate => D-Glucosamine 6-phosphate. L-Glutamine + D-Fructose 6-phosphate <=> L-Glutamate + D-Glucosamine 6-phosphate (R00768, EC 2.6.1.16). Catalysed by glutamine---fructose-6-phosphate transaminase (isomerizing): LDBPK_060980.
2) D-Glucosamine 6-phosphate => N-Acetyl-D-glucosamine 6-phosphate. Acetyl-CoA + D-Glucosamine 6-phosphate <=> CoA + N-Acetyl-D-glucosamine 6-phosphate (R02058, EC 2.3.1.4). Catalysed by glucosamine-phosphate N-acetyltransferase: LDBPK_283250.
3) N-Acetyl-D-glucosamine 6-phosphate <=> N-Acetyl-alpha-D-glucosamine 1-phosphate (R08193, EC 5.4.2.3). Catalysed by phosphoacetylglucosamine mutase: LDBPK_070930.
4) N-Acetyl-alpha-D-glucosamine 1-phosphate => UDP-N-acetyl-alpha-D-glucosamine. UTP + N-Acetyl-alpha-D-glucosamine 1-phosphate <=> Diphosphate + UDP-N-acetyl-alpha-D-glucosamine (R00416, EC 2.7.7.23). Catalysed by UDP-N-acetylglucosamine/UDP-N-acetylgalactosamine diphosphorylase: LDBPK_332650.

[UDP-Glc biosynthesis, Glc => UDP-Glc (module M00549, complete in this genome)]
1) alpha-D-Glucose => alpha-D-Glucose 6-phosphate. ATP + alpha-D-Glucose <=> ADP + alpha-D-Glucose 6-phosphate (R01786, EC 2.7.1.1, 2.7.1.2). Catalysed by hexokinase: LDBPK_210300; glucokinase: LDBPK_362450.
2) alpha-D-Glucose 6-phosphate <=> D-Glucose 1-phosphate. D-Glucose 1-phosphate <=> alpha-D-Glucose 6-phosphate (R00959, EC 5.4.2.2). Catalysed by phosphoglucomutase: LDBPK_343580, LDBPK_210700.
3) D-Glucose 1-phosphate <=> UDP-glucose. UTP + D-Glucose 1-phosphate <=> Diphosphate + UDP-glucose (R00289, EC 2.7.7.64, 2.7.7.9). Catalysed by UTP--glucose-1-phosphate uridylyltransferase: LDBPK_180990; UDP-sugar pyrophosphorylase: LDBPK_171260.

[GDP-Man biosynthesis, Man => GDP-Man (module M01015, complete in this genome)]
1) D-Mannose => D-Mannose 6-phosphate. ATP + D-Mannose <=> ADP + D-Mannose 6-phosphate (R01326, EC 2.7.1.1). Catalysed by hexokinase: LDBPK_210300.
2) D-Mannose 6-phosphate <=> D-Mannose 1-phosphate (R01818, EC 5.4.2.8). Catalysed by phosphomannomutase: LDBPK_362070.
3) D-Mannose 1-phosphate <=> GDP-mannose. GTP + D-Mannose 1-phosphate <=> Diphosphate + GDP-mannose (R00885, EC 2.7.7.13). Catalysed by mannose-1-phosphate guanylyltransferase: LDBPK_230120.

[GDP-L-Fuc biosynthesis, L-Fuc => GDP-L-Fuc (module M01001, complete in this genome)]
1) L-Fucose => L-Fucose 1-phosphate. ATP + L-Fucose <=> ADP + L-Fucose 1-phosphate (R03161, EC 2.7.1.52). Catalysed by arabinokinase / fucokinase / arabinose-1-phosphate guanylyltransferase / fucose-1-phosphate guanylyltransferase: LDBPK_160450.
2) L-Fucose 1-phosphate <=> GDP-L-fucose. GTP + L-Fucose 1-phosphate <=> Diphosphate + GDP-L-fucose (R01951, EC 2.7.7.30). Catalysed by arabinokinase / fucokinase / arabinose-1-phosphate guanylyltransferase / fucose-1-phosphate guanylyltransferase: LDBPK_160450.

[Further reactions]
* N-Acetyl-alpha-D-galactosamine 1-phosphate <=> UDP-N-acetyl-D-galactosamine. UTP + N-Acetyl-alpha-D-galactosamine 1-phosphate <=> Diphosphate + UDP-N-acetyl-D-galactosamine (R10183, EC 2.7.7.83). Catalysed by UDP-N-acetylglucosamine/UDP-N-acetylgalactosamine diphosphorylase: LDBPK_332650.
* D-Fructose 6-phosphate <=> D-Mannose 6-phosphate. D-Mannose 6-phosphate <=> D-Fructose 6-phosphate (R00772, EC 5.3.1.8). Catalysed by mannose-6-phosphate isomerase: LDBPK_321660.
* alpha-D-Galactose => alpha-D-Galactose 1-phosphate. ATP + alpha-D-Galactose <=> ADP + alpha-D-Galactose 1-phosphate (R01092, EC 2.7.1.6). Catalysed by galactokinase: LDBPK_352790.
* beta-L-Arabinose 1-phosphate <=> UDP-L-arabinose. UTP + beta-L-Arabinose 1-phosphate <=> Diphosphate + UDP-L-arabinose (R03077, EC 2.7.7.64). Catalysed by UDP-sugar pyrophosphorylase: LDBPK_171260.
* UDP-glucose <=> UDP-alpha-D-galactose (R00291, EC 5.1.3.2). Catalysed by UDP-glucose 4-epimerase: LDBPK_332430.
* D-Glucuronate 1-phosphate <=> UDP-glucuronate. UTP + D-Glucuronate 1-phosphate <=> Diphosphate + UDP-glucuronate (R01381, EC 2.7.7.64). Catalysed by UDP-sugar pyrophosphorylase: LDBPK_171260.
* D-Glucosamine 6-phosphate => D-Fructose 6-phosphate. D-Glucosamine 6-phosphate + H2O <=> D-Fructose 6-phosphate + Ammonia (R00765, EC 3.5.99.6). Catalysed by glucosamine-6-phosphate deaminase: LDBPK_323460.
* N-Acetyl-D-glucosamine 6-phosphate => D-Glucosamine 6-phosphate. N-Acetyl-D-glucosamine 6-phosphate + H2O <=> D-Glucosamine 6-phosphate + Acetate (R02059, EC 3.5.1.25). Catalysed by N-acetylglucosamine-6-phosphate deacetylase: LDBPK_360040.
* D-Glucosamine => D-Glucosamine 6-phosphate. ATP + D-Glucosamine <=> ADP + D-Glucosamine 6-phosphate (R01961, EC 2.7.1.1). Catalysed by hexokinase: LDBPK_210300.
* alpha-D-Glucose 6-phosphate <=> beta-D-Fructose 6-phosphate (R02740, EC 5.3.1.9). Catalysed by glucose-6-phosphate isomerase: LDBPK_120490.
* alpha-D-Glucose 6-phosphate <=> D-Fructose 6-phosphate (R13199, EC 5.3.1.9). Catalysed by glucose-6-phosphate isomerase: LDBPK_120490.
* alpha-D-Galactose 1-phosphate <=> UDP-alpha-D-galactose. UTP + alpha-D-Galactose 1-phosphate <=> Diphosphate + UDP-alpha-D-galactose (R00502, EC 2.7.7.64). Catalysed by UDP-sugar pyrophosphorylase: LDBPK_171260.
* D-Fructose => D-Fructose 6-phosphate. ATP + D-Fructose <=> ADP + D-Fructose 6-phosphate (R00760, EC 2.7.1.1). Catalysed by hexokinase: LDBPK_210300.
* alpha-D-Xylose 1-phosphate <=> UDP-D-xylose. UTP + alpha-D-Xylose 1-phosphate <=> Diphosphate + UDP-D-xylose (R01471, EC 2.7.7.64). Catalysed by UDP-sugar pyrophosphorylase: LDBPK_171260.
* D-Arabinose => alpha-D-Arabinopyranose 1-phosphate. ATP + D-Arabinose <=> ADP + alpha-D-Arabinopyranose 1-phosphate (R12824, EC 2.7.1.-). Catalysed by arabinokinase / fucokinase / arabinose-1-phosphate guanylyltransferase / fucose-1-phosphate guanylyltransferase: LDBPK_160450.
* alpha-D-Arabinopyranose 1-phosphate <=> GDP-D-arabinopyranose. GTP + alpha-D-Arabinopyranose 1-phosphate <=> Diphosphate + GDP-D-arabinopyranose (R12825, EC 2.7.7.-). Catalysed by arabinokinase / fucokinase / arabinose-1-phosphate guanylyltransferase / fucose-1-phosphate guanylyltransferase: LDBPK_160450.

[Other genes on the map]
* LDBPK_220590: NADH-cytochrome b5 reductase, putative [K00326; EC 1.6.2.2]
* LDBPK_220600: NADH-cytochrome b5 reductase, putative [K00326; EC 1.6.2.2]
* LDBPK_150050: cytochrome-b5 reductase, putative [K00326; EC 1.6.2.2]
* LDBPK_130960: NADH-cytochrome b5 reductase, putative [K00326; EC 1.6.2.2]
* LDBPK_262240: GDP-mannose 4,6 dehydratase, putative [K12450; EC 4.2.1.76]

[Compounds on the reference map, across all species]
UDP-glucose; D-Glucose; UDP-N-acetyl-alpha-D-glucosamine; UDP-alpha-D-galactose; D-Fructose 6-phosphate; D-Fructose; GDP-mannose; D-Glucose 1-phosphate; CMP-N-acetylneuraminate; N-Acetyl-D-glucosamine; D-Mannose; UDP-glucuronate; D-Xylose; UDP-D-xylose; D-Glucuronate; UDP-N-acetyl-D-galactosamine; D-Arabinose; L-Arabinose; alpha-D-Glucose; N-Acetylneuraminate; D-Mannose 6-phosphate; GDP-L-fucose; D-Glucosamine; D-Galacturonate; D-Glucosamine 6-phosphate; N-Acetyl-D-glucosamine 6-phosphate; GDP-glucose; alpha-D-Galactose 1-phosphate; Chitin; ADP-glucose; CDP-glucose; UDP-D-galacturonate; D-Mannose 1-phosphate; N-Acetyl-D-mannosamine; alpha-D-Glucose 6-phosphate; Pectin; Chitosan; UDP-L-arabinose; GDP-D-mannuronate; alpha-D-Galactose; Ferricytochrome b5; Ferrocytochrome b5; L-Fucose; UDP-N-acetylmuramate; N-Acetyl-D-galactosamine; UDP-N-acetyl-D-mannosamine; CDP-4-dehydro-6-deoxy-D-glucose; GDP-4-dehydro-6-deoxy-D-mannose; UDP-apiose; Chitobiose; CDP-abequose; UDP-L-rhamnose; GDP-L-galactose; 1,4-beta-D-Xylan; Arabinan; N-Acetylmuramate; GDP-6-deoxy-D-talose; L-Fucose 1-phosphate; GDP-6-deoxy-D-mannose; N-Glycoloyl-neuraminate; CDP-3,6-dideoxy-D-glucose; CDP-3,6-dideoxy-D-mannose; CMP-N-glycoloylneuraminate; UDP-alpha-D-galactofuranose; beta-L-Arabinose 1-phosphate; 1-Phospho-alpha-D-galacturonate; UDP-4-dehydro-6-deoxy-D-glucose; N-Acetyl-D-mannosamine 6-phosphate; CDP-4-dehydro-3,6-dideoxy-D-glucose; N-Acetyl-alpha-D-glucosamine 1-phosphate; UDP-N-acetyl-2-amino-2-deoxy-D-glucuronate; UDP-2-acetamido-4-dehydro-2,6-dideoxyglucose; UDP-2-acetamido-4-amino-2,4,6-trideoxy-alpha-D-glucose; UDP-N-acetyl-3-(1-carboxyvinyl)-D-glucosamine; D-Glucuronate 1-phosphate; D-Glucosaminide; alpha-D-Glucosamine 1-phosphate; UDP-N-acetyl-D-mannosaminouronate; N-Acetylneuraminate 9-phosphate; D-Galactosamine 6-phosphate; UDP-6-sulfoquinovose; UDP-N-acetyl-D-galactosaminuronic acid; GDP-L-gulose; UDP-L-Ara4N; UDP-L-Ara4FN; UDP-L-Ara4O; Undecaprenyl phosphate alpha-L-Ara4FN; Undecaprenyl phosphate alpha-L-Ara4N; alpha-D-Arabinopyranose 1-phosphate; N-Acetylmuramic acid 6-phosphate; GDP-D-arabinopyranose; CDP-4-dehydro-3,6-dideoxy-D-glucose epimer; CDP-ascarylose; UDP-4-keto-rhamnose; N-Acetyl-alpha-D-galactosamine 1-phosphate; UDP-L-arabinofuranose; UDP-2,3-diacetamido-2,3-dideoxy-alpha-D-glucuronate; UDP-2,3-diacetamido-2,3-dideoxy-alpha-D-mannuronate; 1,6-Anhydro-N-acetyl-beta-muramate; UDP-2-acetamido-2,6-dideoxy-beta-L-arabino-hexos-4-ulose; UDP-4-amino-4,6-dideoxy-N-acetyl-beta-L-altrosamine; UDP-2,4-bis(acetamido)-2,4,6-trideoxy-beta-L-altropyranose; 2,4-Bis(acetamido)-2,4,6-trideoxy-beta-L-altropyranose; Pseudaminic acid; CMP-pseudaminic acid; UDP-N,N'-diacetylbacillosamine; UDP-2-acetamido-3-amino-2,3-dideoxy-alpha-D-glucuronate; UDP-2-acetamido-2-deoxy-alpha-D-ribo-hex-3-uluronate; N,N'-Diacetyllegionaminate; CMP-N,N'-diacetyllegionaminate; 2,4-Diacetamido-2,4,6-trideoxy-D-mannopyranose; GDP-4-amino-4,6-dideoxy-alpha-D-mannose; GDP-4-acetamido-4,6-dideoxy-alpha-D-mannose; 3-Deoxy-D-glycero-D-galacto-non-2-ulopyranosonate; N-Acetylmuramic acid alpha-1-phosphate; 3-Deoxy-D-glycero-D-galacto-non-2-ulopyranosonate 9-phosphate; CMP-3-deoxy-D-glycero-D-galacto-non-2-ulopyranosonate; alpha-D-Galactosamine 1-phosphate

[Modules complete in this genome]
* UDP-Glc biosynthesis, Glc => UDP-Glc (M00549)
* UDP-GlcNAc biosynthesis, eukaryotes, Fru-6P => UDP-GlcNAc (M00892)
* UDP-Galf biosynthesis, UDP-Glc => UDP-Galf (M01004)
* GDP-Man biosynthesis, Man => GDP-Man (M01015)
* GDP-L-Fuc biosynthesis, L-Fuc => GDP-L-Fuc (M01001)
* GDP-Man biosynthesis, Fru-6P => GDP-Man (M01000)

[Related pathways]
* Glycolysis / Gluconeogenesis; Pentose and glucuronate interconversions; Fructose and mannose metabolism; Galactose metabolism; Ascorbate and aldarate metabolism; Starch and sucrose metabolism; N-Glycan biosynthesis; Neomycin, kanamycin and gentamicin biosynthesis
